A KEGG organism pathway
Organism: Sphingomonas koreensis (Prokaryotes > Bacteria > Alphaproteobacteria > Sphingomonas)
The steps and any description are KEGG's general ones. This genome's genes are matched to them by orthology.

[Reaction sequence 1]
Step 1: Acetyl-CoA <=> Acetyl phosphate. Acetyl-CoA + Orthophosphate <=> CoA + Acetyl phosphate (R00230, EC 2.3.1.8). Catalysed by phosphate acetyltransferase: BRX40_01930.
Step 2: Acetyl phosphate <=> Acetate. ATP + Acetate <=> ADP + Acetyl phosphate (R00315, EC 2.7.2.1). Catalysed by acetate kinase: BRX40_01935.

[Further reactions]
* L-Glutamate => 2-Oxoglutarate. L-Glutamate + NAD+ + H2O <=> 2-Oxoglutarate + Ammonia + NADH + H+ (R00243, EC 1.4.1.2). Catalysed by glutamate dehydrogenase: BRX40_08910.
* Taurine => 5-L-Glutamyl-taurine. (5-L-Glutamyl)-peptide + Taurine <=> Peptide + 5-L-Glutamyl-taurine (R01687, EC 2.3.2.2). Catalysed by gamma-glutamyltranspeptidase / glutathione hydrolase: BRX40_12015, BRX40_19740.
* L-Alanine <=> Pyruvate. L-Alanine + NAD+ + H2O <=> Pyruvate + Ammonia + NADH + H+ (R00396, EC 1.4.1.1). Catalysed by alanine dehydrogenase: BRX40_17075.

The pathway described above: Taurine and hypotaurine metabolism - Sphingomonas koreensis
KEGG pathway skr00430
Class: Metabolism > Metabolism of other amino acids

[Modules complete in this genome]
* Phosphate acetyltransferase-acetate kinase pathway, acetyl-CoA => acetate (M00579)
